EMBL GEMs Chryseobacterium soldanellicola DSM 17072: genome-scale metabolic model of Chryseobacterium soldanellicola DSM 17072
Built automatically with CarveMe from the RefSeq genome (Machado et al. 2018, PMID 30192979).

The model has 1514 reactions, 1123 metabolites and 584 genes. Metabolites by compartment: cytosol 779, periplasm 180, extracellular space 164.
The model file names no subsystems; reactions are grouped by the subsystem or pathway that their identifiers have in BiGG, VMH, KEGG or MetaCyc, so a group may be only a fragment of its pathway.

Subsystems (reactions, genes):
- Exchange and demand reactions: 162, 0
- Transport, Inner Membrane: 109, 32
- Cofactor and Prosthetic Group Biosynthesis: 102, 85
- Cell Envelope Biosynthesis: 101, 34
- Alternate Carbon Metabolism: 93, 64
- Nucleotide Salvage Pathway: 82, 33
- Glycerophospholipid metabolism: 80, 11
- Transport, Outer Membrane Porin: 76, 3
- Transport: 49, 21
- Membrane Lipid Metabolism: 45, 26
- Lipopolysaccharide Biosynthesis / Recycling: 45, 18
- Transport, extracellular: 40, 20
- Arginine and proline metabolism: 26, 25
- Purine and Pyrimidine Biosynthesis: 24, 18
- Inorganic Ion Transport and Metabolism: 24, 16
- Tyrosine, Tryptophan, and Phenylalanine Metabolism: 22, 20
- Glycolysis / Gluconeogenesis: 21, 24
- Methionine Metabolism: 20, 12
- Reactions with no subsystem: 20, 12
- Transport, Outer Membrane: 18, 7
- Murein Recycling: 18, 12
- Lysine metabolism: 16, 9
- Histidine metabolism: 15, 16
- Citric Acid Cycle: 14, 15
- Threonine and Lysine Metabolism: 11, 11
- Pentose phosphate pathway: 11, 13
- Murein Biosynthesis: 11, 6
- Amino acids and related molecules: 10, 5
- Cysteine Metabolism: 9, 14
- Folate Metabolism: 9, 8
- Glycine and Serine Metabolism: 9, 13
- Oxidative Phosphorylation: 9, 11
- Tyrosine metabolism: 7, 4
- Lipids: 7, 7
- Alanine and Aspartate Metabolism: 7, 12
- Anaplerotic Reactions: 7, 8
- Valine, leucine, and isoleucine metabolism: 6, 3
- Aromatic Compounds Degradation, B Ketoadipate pathway: 6, 1
- Xylan Metabolism: 6, 4
- NAD Metabolism: 6, 6
- 4 hydroxyphenylacetate catabolism: 5, 1
- Pyruvate metabolism: 5, 3
- Nitrogen metabolism: 5, 3
- Methylglyoxal Metabolism: 5, 6
- Carbohydrates and related molecules: 5, 3
- Central Metabolism: 5, 8
- Glutamate metabolism: 5, 4
- Lysine biosynthesis: 4, 3
- Nucleotide Metabolism: 4, 4
- Amino Acid Metabolism: 4, 3
- Pyrimidine metabolism: 4, 3
- Valine, leucine and isoleucine degradation: 4, 2
- Riboflavin metabolism: 3, 4
- Vitamins and Cofactor Biosynthesis: 3, 3
- Butanoate metabolism: 3, 3
- Glycine, serine and threonine metabolism: 3, 0
- Fatty Acid Metabolism: 3, 0
- Sterol Biosynthesis: 3, 1
- Glycine, serine, alanine, and threonine metabolism: 3, 3
- Fatty acid synthesis: 3, 2
- Fructose and mannose metabolism: 3, 2
- Mannan Metabolism: 3, 1
- Fatty Acid Degradation: 2, 3
- TCA cycle: 2, 3
- Glycerolipid metabolism: 2, 2
- Purine metabolism: 2, 1
- Starch and sucrose metabolism: 2, 3
- cyanophycin metabolism: 2, 2
- Membrane bioenergetics: 2, 1
- Other Amino Acid Metabolism: 2, 2
- Folate biosynthesis: 2, 2
- Polyprenyl Metabolism: 2, 1
- Fatty acid activation: 2, 1
- Energy Metabolism: 2, 1
- Glucan Metabolism: 2, 3
- Glyoxylate Metabolism: 2, 2
- Glyoxylate and dicarboxylate metabolism: 2, 1
- Laminarine Metabolism: 2, 3
- Biomass and maintenance functions: 2, 3
- Gluconeogenesis: 2, 1
- Respiration: 2, 2
- Pentose and glucuronate interconversions: 2, 2
- Aromatic Compound degradation: 2, 1
- Ubiquinone and other terpenoid-quinone biosynthesis: 1, 1
- Benzoate degradation: 1, 2
- Nucleotides and nucleic acids: 1, 1
- Nucleotides: 1, 1
- Coenzymes and prosthetic groups: 1, 1
- IMP Biosynthesis: 1, 2
- Redox Metabolism: 1, 1
- Tryptophan metabolism: 1, 1
- Starch metabolism: 1, 1
- Phenylalanine, tyrosine and tryptophan biosynthesis: 1, 2
- Urea cycle/amino group metabolism: 1, 1
- UTP/CTP de novo Synthesis: 1, 1
- Galactose metabolism: 1, 1
- One carbon pool by folate: 1, 2
- Membrane Metabolism: 1, 0
- Glycogen Metabolism: 1, 1
- Terpenoid backbone biosynthesis: 1, 1
- Fatty acid elongation: 1, 2
- Wood Ljungadhl Pathway: 1, 0
- Respiratory chain: 1, 1
- Nicotinate and nicotinamide metabolism: 1, 1
- Other: 1, 0
- Nitrite metabolism: 1, 1
- Glutathione metabolism: 1, 0
- Aromatic Acid Breakdown: 1, 1
- Vitamin B6 metabolism: 1, 1
- Pyridoxine Metabolism: 1, 1
- Secondary transporters: 1, 1
- Alanine, aspartate and glutamate metabolism: 1, 0
- Sulfur metabolism: 1, 0
- Lipopolysaccharide biosynthesis: 1, 1
- Cofactor and Prosthetic Group Metabolism: 1, 2
- ATP-driven transport: 1, 0
- Nucleotide interconversion: 1, 0

Biomass reaction Biomass reaction: 0.000215957 10-Formyltetrahydrofolate + 0.497466 L-Alanine + 0.000215957 S-Adenosyl-L-methionine + 0.286451 L-Arginine + 0.233442 L-Asparagine + 0.233442 L-Aspartate + 52.4155 ATP + 0.00504062 Calcium + 0.00504062 Chloride + 0.000557809 Coenzyme A + 9.68419e-05 Co2+ + 0.129292 CTP + 0.000686609 Cu2+ + 0.0886878 L-Cysteine + 0.0253397 DATP + 0.0261638 DCTP + 0.0261638 DGTP + 0.0253397 DTTP + 0.000215957 Flavin adenine dinucleotide oxidized + 0.00650293 Fe2+ + 0.00756142 Fe3+ + 0.254849 L-Glutamine + 0.254849 L-Glutamate + 0.59329 Glycine + 0.208303 GTP + 47.0666 H2O + 0.0917461 L-Histidine + 0.281354 L-Isoleucine + 0.189029 Potassium + 0.436303 L-Leucine + 0.332324 L-Lysine + 0.148832 L-Methionine + 0.00840103 Magnesium + 0.000215957 5,10-Methylenetetrahydrofolate + 0.000669178 Mn2+ + 9.68419e-05 Menaquinol 8 + 0.00177318 Nicotinamide adenine dinucleotide + 0.000432883 Nicotinamide adenine dinucleotide phosphate + 0.179414 L-Phenylalanine + 0.214074 L-Proline + 0.000215957 Pyridoxal 5'-phosphate + 0.000215957 Riboflavin + 0.208977 L-Serine + 0.004201 Sulfate + 0.000215957 5,6,7,8-Tetrahydrofolate + 0.000215957 Thiamine diphosphate + 0.245675 L-Threonine + 0.0550478 L-Tryptophan + 0.133541 L-Tyrosine + 0.0968419 Undecaprenyl-diphospho-N-acetylmuramoyl-(N-acetylglucosamine)-L-ala-D-glu-meso-2,6-diaminopimeloyl-D-ala-D-ala + 0.139553 UTP + 0.409798 L-Valine + 0.000330231 Zinc => 52.2462 ADP + 52.2462 H+ + 52.242 Phosphate + 0.749462 Diphosphate